L-arginine biosynthesis in Thauera linaloolentis 47Lol = DSM 12138

Class: Amino-acid biosynthesis. Proteins placed by automatic annotation (unreviewed entries).

Sub-pathway: N(2)-acetyl-L-ornithine from L-glutamate
Step 1 of 4: amino-acid N-acetyltransferase (EC 2.3.1.1). Genes: argA (C666_01985, N6YG00)
  L-glutamate + acetyl-CoA = N-acetyl-L-glutamate + CoA + H(+) [RHEA:24292]
Step 1 of 4: amino-acid N-acetyltransferase (EC 2.3.1.1); glutamate N-acetyltransferase (EC 2.3.1.35). Genes: argJ (C666_10750, N6Y0A4)
  L-glutamate + acetyl-CoA = N-acetyl-L-glutamate + CoA + H(+) [RHEA:24292]
  N(2)-acetyl-L-ornithine + L-glutamate = N-acetyl-L-glutamate + L-ornithine [RHEA:15349]
Step 2 of 4: acetylglutamate kinase (EC 2.7.2.8). Genes: argB (C666_04945, N6ZC60)
  N-acetyl-L-glutamate + ATP = N-acetyl-L-glutamyl 5-phosphate + ADP [RHEA:14629]
Step 3 of 4: N-acetyl-gamma-glutamyl-phosphate reductase (EC 1.2.1.38). Genes: argC (C666_10430, N6Z6C6)
  N-acetyl-L-glutamate 5-semialdehyde + phosphate + NADP(+) = N-acetyl-L-glutamyl 5-phosphate + NADPH + H(+) [RHEA:21588]
Step 4 of 4: acetylornithine transaminase (EC 2.6.1.11). Genes: argD (C666_17380, N6YQE6), argD (C666_05390, N6Z591)
  N(2)-acetyl-L-ornithine + 2-oxoglutarate = N-acetyl-L-glutamate 5-semialdehyde + L-glutamate [RHEA:18049]

Sub-pathway: carbamoyl phosphate from bicarbonate
Step 1 of 1: carbamoyl-phosphate synthase (glutamine-hydrolyzing) (EC 6.3.5.5). Genes: carA (C666_03285, N6ZCY6)
  hydrogencarbonate + L-glutamine + 2 ATP + H2O = carbamoyl phosphate + L-glutamate + 2 ADP + phosphate + 2 H(+) [RHEA:18633]
  L-glutamine + H2O = L-glutamate + NH4(+) [RHEA:15889]
Step 1 of 1: carbamoyl-phosphate synthase (glutamine-hydrolyzing) (EC 6.3.5.5); carbamoyl-phosphate synthase (ammonia) (EC 6.3.4.16). Genes: carB (C666_03290, N6YEV4)
  hydrogencarbonate + L-glutamine + 2 ATP + H2O = carbamoyl phosphate + L-glutamate + 2 ADP + phosphate + 2 H(+) [RHEA:18633]
  hydrogencarbonate + NH4(+) + 2 ATP = carbamoyl phosphate + 2 ADP + phosphate + 2 H(+) [RHEA:18029]

Sub-pathway: L-arginine from L-ornithine and carbamoyl phosphate
Step 1 of 3: ornithine carbamoyltransferase (EC 2.1.3.3). Genes: C666_05395 (N6ZBL6)
  carbamoyl phosphate + L-ornithine = L-citrulline + phosphate + H(+) [RHEA:19513]
Step 2 of 3: argininosuccinate synthase (EC 6.3.4.5). Genes: argG (C666_05400, N6YDH5)
  L-citrulline + L-aspartate + ATP = 2-(N(omega)-L-arginino)succinate + AMP + diphosphate + H(+) [RHEA:10932]
Step 3 of 3: argininosuccinate lyase (EC 4.3.2.1). Genes: argH (C666_01705, N6ZDX9)
  2-(N(omega)-L-arginino)succinate = fumarate + L-arginine [RHEA:24020]
